Organism: Solanum tuberosum
Source: MapMan bin assignment (PLAZA 5.0)

Component RpoA (3):
PGSC0003DMG400002472 PGSC0003DMG400003335 rpoA

Component RpoB (1):
- PGSC0003DMG402017663

Component RpoC1 (1):
PGSC0003DMG402029613

Component RpoC2 (2):
PGSC0003DMG400017664, PGSC0003DMG400020296

MapMan bin: RNA biosynthesis > organelle machinery > RNA polymerase activities > plastid-encoded RNA polymerase (PEP) complex > core components
Identifier: 15.6.1.2.1
Parent bin: RNA biosynthesis > organelle machinery > RNA polymerase activities > plastid-encoded RNA polymerase (PEP) complex
Child terms with annotated genes: RNA biosynthesis > organelle machinery > RNA polymerase activities > plastid-encoded RNA polymerase (PEP) complex > core components > core component RpoA (3); RNA biosynthesis > organelle machinery > RNA polymerase activities > plastid-encoded RNA polymerase (PEP) complex > core components > core component RpoB (1); RNA biosynthesis > organelle machinery > RNA polymerase activities > plastid-encoded RNA polymerase (PEP) complex > core components > core component RpoC1 (1); RNA biosynthesis > organelle machinery > RNA polymerase activities > plastid-encoded RNA polymerase (PEP) complex > core components > core component RpoC2 (2)
